A KEGG organism pathway
Organism: Rhinolophus hipposideros (lesser horseshoe bat) (Eukaryotes > Animals > Mammals > Chiroptera)
The steps and any description are KEGG's general ones. This genome's genes are matched to them by orthology.
Only part of this genome's gene assignments is listed here.

Reactions:
  Lc3Cer => Lc4Cer. UDP-D-galactose + Lc3Cer <=> UDP + Lc4Cer (R06006, EC 2.4.1.86). Catalysed by beta-1,3-galactosyltransferase 2: B3GALT2 (308493184).
  Lc3Cer => Paragloboside. UDP-D-galactose + Lc3Cer <=> UDP + Paragloboside (R05977, EC 2.4.1.-). Catalysed by beta-1,4-galactosyltransferase 1: B4GALT1 (308505221); beta-1,4-galactosyltransferase 2: B4GALT2 (308500972); beta-1,4-galactosyltransferase 3: B4GALT3 (308487361).
  Lc4Cer => 3'-isoLM1. CMP-N-acetylneuraminate + Lc4Cer <=> CMP + 3'-isoLM1 (R06153, EC 2.4.3.6). Catalysed by N-acetyllactosaminide alpha-2,3-sialyltransferase (sialyltransferase 6): ST3GAL3 (308500569).
  Lc4Cer => IV2Fuc-Lc4Cer. GDP-L-fucose + Lc4Cer <=> GDP + IV2Fuc-Lc4Cer (R06156, EC 2.4.1.69). Catalysed by galactoside 2-L-fucosyltransferase 1/2: FUT1 (308489748), FUT2 (308490055).
  IV2Fuc-Lc4Cer => Type IA glycolipid. UDP-N-acetyl-D-galactosamine + IV2Fuc-Lc4Cer <=> UDP + Type IA glycolipid (R06167, EC 2.4.1.40). Catalysed by histo-blood group ABO system transferase: ABO (308504884).
  IV2Fuc-Lc4Cer => Type IB glycolipid. UDP-D-galactose + IV2Fuc-Lc4Cer <=> UDP + Type IB glycolipid (R06168, EC 2.4.1.37). Catalysed by histo-blood group ABO system transferase: ABO.
  (Gal)3 (Glc)1 (GlcNAc)1 (Cer)1 => Type IB glycolipid. GDP-L-fucose + G00038 <=> GDP + Type IB glycolipid (R06170, EC 2.4.1.69). Catalysed by galactoside 2-L-fucosyltransferase 1/2: FUT1, FUT2.
  Paragloboside => nLc5Cer. UDP-N-acetyl-D-glucosamine + Paragloboside <=> UDP + nLc5Cer (R05975, EC 2.4.1.149). Catalysed by N-acetyllactosaminide beta-1,3-N-acetylglucosaminyltransferase: B3GNT2 (308506139).
  nLc5Cer => nLc6Cer. UDP-D-galactose + nLc5Cer <=> UDP + nLc6Cer (R06033, EC 2.4.1.-). Catalysed by beta-1,4-galactosyltransferase 1: B4GALT1; beta-1,4-galactosyltransferase 3: B4GALT3.
  nLc6Cer => nLc7Cer. UDP-N-acetyl-D-glucosamine + nLc6Cer <=> UDP + nLc7Cer (R05974, EC 2.4.1.149). Catalysed by N-acetyllactosaminide beta-1,3-N-acetylglucosaminyltransferase: B3GNT2.
  nLc6Cer => VI2Fuc-nLc6. GDP-L-fucose + nLc6Cer <=> GDP + VI2Fuc-nLc6 (R06035, EC 2.4.1.69). Catalysed by galactoside 2-L-fucosyltransferase 1/2: FUT1, FUT2.
  VI2Fuc-nLc6 => (Gal)3 (Glc)1 (GlcNAc)2 (LFuc)2 (Cer)1. GDP-L-fucose + VI2Fuc-nLc6 <=> GDP + G00081 (R06076, EC 2.4.1.152). Catalysed by 4-galactosyl-N-acetylglucosaminide 3-alpha-L-fucosyltransferase: FUT9 (308496114).
  (Gal)3 (Glc)1 (GlcNAc)2 (LFuc)2 (Cer)1 => Trifucosyl Lewis y. GDP-L-fucose + G00081 <=> GDP + Trifucosyl Lewis y (R06227, EC 2.4.1.152). Catalysed by 4-galactosyl-N-acetylglucosaminide 3-alpha-L-fucosyltransferase: FUT9.
  VI2Fuc-nLc6 => (Gal)4 (Glc)1 (GlcNAc)2 (LFuc)1 (Cer)1. UDP-D-galactose + VI2Fuc-nLc6 <=> UDP + G00083 (R06190, EC 2.4.1.37). Catalysed by histo-blood group ABO system transferase: ABO.
  VI2Fuc-nLc6 => (Gal)3 (GalNAc)1 (Glc)1 (GlcNAc)2 (LFuc)1 (Cer)1. UDP-N-acetyl-D-galactosamine + VI2Fuc-nLc6 <=> UDP + G00072 (R06193, EC 2.4.1.40). Catalysed by histo-blood group ABO system transferase: ABO.
  nLc6Cer => V3Fuc-nLc6Cer. GDP-L-fucose + nLc6Cer <=> GDP + V3Fuc-nLc6Cer (R06038, EC 2.4.1.152). Catalysed by 4-galactosyl-N-acetylglucosaminide 3-alpha-L-fucosyltransferase: FUT9.
  V3Fuc-nLc6Cer => V3Fuc,III3Fuc-nLc6Cer. GDP-L-fucose + V3Fuc-nLc6Cer <=> GDP + V3Fuc,III3Fuc-nLc6Cer (R06221, EC 2.4.1.152). Catalysed by 4-galactosyl-N-acetylglucosaminide 3-alpha-L-fucosyltransferase: FUT9.
  nLc6Cer => III3Fuc-nLc6Cer. GDP-L-fucose + nLc6Cer <=> GDP + III3Fuc-nLc6Cer (R06230, EC 2.4.1.152). Catalysed by 4-galactosyl-N-acetylglucosaminide 3-alpha-L-fucosyltransferase: FUT9.
  IV3Gala-nLc4-Cer => Type II B antigen. GDP-L-fucose + IV3Gala-nLc4-Cer <=> GDP + Type II B antigen (R06027, EC 2.4.1.-). Catalysed by galactoside 2-L-fucosyltransferase 1/2: FUT1, FUT2.
  Paragloboside => IV2Fuc-nLc4Cer. GDP-L-fucose + Paragloboside <=> GDP + IV2Fuc-nLc4Cer (R06024, EC 2.4.1.69). Catalysed by galactoside 2-L-fucosyltransferase 1/2: FUT1, FUT2.
  IV2Fuc-nLc4Cer => Type II B antigen. UDP-D-galactose + IV2Fuc-nLc4Cer <=> UDP + Type II B antigen (R06029, EC 2.4.1.37). Catalysed by histo-blood group ABO system transferase: ABO.
  IV2Fuc-nLc4Cer => III3,IV2Fuc-nLc4Cer. GDP-L-fucose + IV2Fuc-nLc4Cer <=> GDP + III3,IV2Fuc-nLc4Cer (R06095, EC 2.4.1.152). Catalysed by 4-galactosyl-N-acetylglucosaminide 3-alpha-L-fucosyltransferase: FUT9.
  IV2Fuc-nLc4Cer => Type II A antigen. UDP-N-acetyl-D-galactosamine + IV2Fuc-nLc4Cer <=> UDP + Type II A antigen (R06187, EC 2.4.1.40). Catalysed by histo-blood group ABO system transferase: ABO.
  Paragloboside => III3Fuc-nLc4Cer. GDP-L-fucose + Paragloboside <=> GDP + III3Fuc-nLc4Cer (R06025, EC 2.4.1.152). Catalysed by 4-galactosyl-N-acetylglucosaminide 3-alpha-L-fucosyltransferase: FUT9.
  Sialyl-3-paragloboside => IV4GalNAcb-SPG ganglioside. Sialyl-3-paragloboside + UDP-N-acetyl-D-galactosamine <=> IV4GalNAcb-SPG ganglioside + UDP (R13169, EC 2.4.1.165). Catalysed by beta-1,4-N-acetylgalactosaminyltransferase 2: B4GALNT2 (308488481).
  Gal-TypeIIA glycolipid => Type IIIH glycolipid. GDP-L-fucose + Gal-TypeIIA glycolipid <=> GDP + Type IIIH glycolipid (R06031, EC 2.4.1.69). Catalysed by galactoside 2-L-fucosyltransferase 1/2: FUT1, FUT2.
  Type IIIH glycolipid => Type IIIA glycolipid. UDP-N-acetyl-D-galactosamine + Type IIIH glycolipid <=> UDP + Type IIIA glycolipid (R06197, EC 2.4.1.40). Catalysed by histo-blood group ABO system transferase: ABO.
  nLc8Cer => (Gal)4 (Glc)1 (GlcNAc)3 (LFuc)1 (Cer)1. GDP-L-fucose + nLc8Cer <=> GDP + G00084 (R06039, EC 2.4.1.152). Catalysed by 4-galactosyl-N-acetylglucosaminide 3-alpha-L-fucosyltransferase: FUT9.
  (Gal)4 (Glc)1 (GlcNAc)3 (LFuc)1 (Cer)1 => (Gal)4 (Glc)1 (GlcNAc)3 (LFuc)2 (Cer)1. GDP-L-fucose + G00084 <=> GDP + G00085 (R06222, EC 2.4.1.152). Catalysed by 4-galactosyl-N-acetylglucosaminide 3-alpha-L-fucosyltransferase: FUT9.
  (Gal)4 (Glc)1 (GlcNAc)3 (LFuc)2 (Cer)1 => (Gal)4 (Glc)1 (GlcNAc)3 (LFuc)3 (Cer)1. GDP-L-fucose + G00085 <=> GDP + G00086 (R06224, EC 2.4.1.152). Catalysed by 4-galactosyl-N-acetylglucosaminide 3-alpha-L-fucosyltransferase: FUT9.
  (Gal)4 (GalNAc)1 (Glc)1 (GlcNAc)2 (LFuc)1 (Cer)1 => (Gal)4 (GalNAc)1 (Glc)1 (GlcNAc)2 (LFuc)2 (Cer)1. GDP-L-fucose + G00073 <=> GDP + G00074 (R06041, EC 2.4.1.69). Catalysed by galactoside 2-L-fucosyltransferase 1/2: FUT1, FUT2.
  (Gal)4 (GalNAc)1 (Glc)1 (GlcNAc)2 (LFuc)2 (Cer)1 => Type IIIAb. UDP-N-acetyl-D-galactosamine + G00074 <=> UDP + Type IIIAb (R06191, EC 2.4.1.40). Catalysed by histo-blood group ABO system transferase: ABO.
  GDP-L-fucose + iso-nLc8Cer <=> GDP + Monofucosyllactoisooctaosylceramide (R06085, EC 2.4.1.69). Catalysed by galactoside 2-L-fucosyltransferase 1/2: FUT1, FUT2.
  GDP-L-fucose + Monofucosyllactoisooctaosylceramide <=> GDP + G00079 (R06086, EC 2.4.1.69). Catalysed by galactoside 2-L-fucosyltransferase 1/2: FUT1, FUT2.
  GDP-L-fucose + iso-nLc8Cer <=> GDP + Monofucosyllactoisooctaosylceramide (R06089, EC 2.4.1.69). Catalysed by galactoside 2-L-fucosyltransferase 1/2: FUT1, FUT2.
  GDP-L-fucose + Monofucosyllactoisooctaosylceramide <=> GDP + G00079 (R06090, EC 2.4.1.69). Catalysed by galactoside 2-L-fucosyltransferase 1/2: FUT1, FUT2.

The pathway described above: Glycosphingolipid biosynthesis - lacto and neolacto series - Rhinolophus hipposideros (lesser horseshoe bat)
KEGG pathway rhii00601
Class: Metabolism > Glycan biosynthesis and metabolism
